A KEGG organism pathway
Organism: Archaeon GW2011_AR10 (Prokaryotes > Archaea > unclassified Archaea)
Projected from a reference pathway through KEGG orthologs, so not all of it need apply to this organism.

Reactions:
* UDP-alpha-D-galactose <=> UDP-glucose. UDP-glucose <=> UDP-alpha-D-galactose (R00291, EC 5.1.3.2). Catalysed by UDP-glucose 4-epimerase: QT03_C0001G0595, QT03_C0001G0611, QT03_C0001G0631.
* D-Glucose 1-phosphate <=> alpha-D-Glucose 6-phosphate (R00959, EC 5.4.2.2). Catalysed by phosphomannomutase / phosphoglucomutase: QT03_C0001G0998.

Name of this pathway: Galactose metabolism - Archaeon GW2011_AR10
KEGG pathway agw00052
Class: Metabolism > Carbohydrate metabolism
